# Sulfur relay system - Pseudomonas antarctica
KEGG pathway panr04122
Organism: Pseudomonas antarctica (Prokaryotes > Bacteria > other Gammaproteobacteria > Pseudomonas)
Derived from the reference map by orthology, which does not show that the pathway is active here.
Class: Genetic Information Processing > Folding, sorting and degradation

## Interactions and regulation (reference wiring, genes placed by orthology)
  A7J50_2066 [iscS]/A7J50_4836 [iscS] activates A7J50_0494 [TST]/A7J50_5516 [TST].
  A7J50_2066 [iscS]/A7J50_4836 [iscS] activates A7J50_1597 [tusA]/A7J50_1668 [tusA].
  A7J50_1597 [tusA]/A7J50_1668 [tusA] activates A7J50_3425 [tusD].
  A7J50_3425 [tusD] activates A7J50_3426 [tusC] and A7J50_3428 [tusE].
  A7J50_3428 [tusE] activates A7J50_3446 [mnmA] by binding.
  A7J50_0998 [moaD] binds A7J50_0744 [moeB]/A7J50_4320 [moeZR].
  A7J50_0998 [moaD] activates A7J50_0999 [MOCS2B].
  A7J50_2066 [iscS]/A7J50_4836 [iscS] activates A7J50_0744 [moeB]/A7J50_4320 [moeZR].
  A7J50_3427 [tusB] activates A7J50_3426 [tusC].
  A7J50_2066 [iscS]/A7J50_4836 [iscS] activates A7J50_0335 [thiI].

## Genes
  A7J50_2066: Cysteine desulfurase [K04487; EC 2.8.1.7]
  A7J50_4836: Cysteine desulfurase IscS [K04487; EC 2.8.1.7]
  A7J50_0494: thiosulfate sulfurtransferase [K01011; EC 2.8.1.1, 2.8.1.2]
  A7J50_5516: 3-mercaptopyruvate sulfurtransferase [K01011; EC 2.8.1.1, 2.8.1.2]
  A7J50_1597: response regulator SirA [K04085; EC 2.8.1.-]
  A7J50_1668: sulfurtransferase [K04085; EC 2.8.1.-]
  A7J50_3427: Sulfur relay protein DsrH [K07237]
  A7J50_3426: sulfur relay protein TusC [K07236]
  A7J50_3425: Sulfur transfer complex subunit TusD [K07235; EC 2.8.1.-]
  [EC:2.8.1.-]
  A7J50_3428: Sulfurtransferase [K11179; EC 2.8.1.-]
  A7J50_3446: tRNA 2-thiouridylase [K00566; EC 2.8.1.13]
  A7J50_0999: molybdenum cofactor biosynthesis protein MoaE [K03635; EC 2.8.1.12]
  A7J50_4461: Radical SAM protein [K03639; EC 4.1.99.22]
  A7J50_0998: Molybdopterin converting factor subunit 1 [K03636]
  A7J50_0744: Molybdopterin biosynthesis protein MoeB [K21029; EC 2.7.7.80]
  A7J50_4320: sulfurylase [K21147; EC 2.7.7.80, 2.7.7.-, 2.8.1.11, 2.8.1.-]
  A7J50_0997: molybdenum cofactor biosynthesis protein MoaC [K03637; EC 4.6.1.17]
  A7J50_1904: Molybdenum cofactor biosynthesis protein [K03638; EC 2.7.7.75]
  A7J50_0335: tRNA s(4)U8 sulfurtransferase [K03151; EC 2.8.1.4]
  A7J50_5505: Sulfur carrier protein ThiS [K03154]
